L-valine degradation in Streptomyces griseomycini

Class: Amino-acid degradation. Proteins placed by automatic annotation (unreviewed entries).

Member: valine dehydrogenase (NAD(+)) (EC 1.4.1.23). Genes: FHS37_001812 (A0A7W7LWR9)
  L-valine + NAD(+) + H2O = 3-methyl-2-oxobutanoate + NH4(+) + NADH + H(+) [RHEA:30763]
